# Cell wall organisation > hemicellulose > xylan > modification and degradation > xylan O-acetyltransferase (XOAT)

Organism: Pisum sativum
Source: MapMan bin assignment (PLAZA 5.0)

Genes assigned to this bin (10):
Psat7g247560, Psat3g125800, Psat5g130560, Psat4g175360, Psat2g032040, Psat7g247480, Psat5g129840, Psat7g244800, Psat3g126960, Psat2g030760

Identifier: 21.2.2.2.2
Parent bin: Cell wall organisation > hemicellulose > xylan > modification and degradation
